Protein lipoylation via endogenous pathway in Amnimonas aquatica

Class: Protein modification. Proteins placed by automatic annotation (unreviewed entries).

Sub-pathway: protein N(6)-(lipoyl)lysine from octanoyl-[acyl-carrier-protein]
Step 1 of 2: lipoyl(octanoyl) transferase (EC 2.3.1.181). Genes: lipB (C5O18_04240, A0A2P6ATC2)
  octanoyl-[ACP] + L-lysyl-[protein] = N(6)-octanoyl-L-lysyl-[protein] + holo-[ACP] + H(+) [RHEA:17665]
Step 2 of 2: lipoyl synthase (EC 2.8.1.8). Genes: lipA (C5O18_04330, A0A2P6ATE4)
  [[Fe-S] cluster scaffold protein carrying a second [4Fe-4S](2+) cluster] + N(6)-octanoyl-L-lysyl-[protein] + 2 oxidized [2Fe-2S]-[ferredoxin] + 2 S-adenosyl-L-methionine + 4 H(+) = [[Fe-S] cluster scaffold protein] + N(6)-[(R)-dihydrolipoyl]-L-lysyl-[protein] + 4 Fe(3+) + 2 hydrogen sulfide + 2 5'-deoxyadenosine + 2 L-methionine + 2 reduced [2Fe-2S]-[ferredoxin] [RHEA:16585]
